Carbohydrate-active enzymes of one genome, by CAZy family (locus or protein name [GenBank protein]).
Glycoside Hydrolases (GH) in 17 proteins; GlycosylTransferases (GT) in 21 proteins; Carbohydrate-Binding Modules (CBM) in 8 proteins

GH1
  IFE08_07585 [QOW59739.1]
GH3
  IFE08_08535 [QOW59908.1]
  IFE08_00180 [QOW60888.1]
GH5
  IFE08_06530 [QOW61983.1]
GH13
  IFE08_04590 [QOW62136.1]
GH23
  IFE08_09150 [QOW62187.1]
GH23+CBM50+CBM50
  IFE08_10520 [QOW62207.1]
GH24
  IFE08_04480 (fragment) [QOW61638.1]
GH33
  IFE08_03215 [QOW61412.1]
  IFE08_09805 [QOW62199.1]
GH57
  IFE08_10230 [QOW60205.1]
  IFE08_01590 [QOW61131.1]
GH63
  IFE08_00205 [QOW62095.1]
GH77
  IFE08_10265 (MalQ) [QOW60212.1]
GH171
  IFE08_03580 [QOW61482.1]
GH191
  IFE08_05090 [QOW61750.1]
GT2
  IFE08_04900 [QOW61713.1]
  IFE08_04945 [QOW61722.1]
  IFE08_06610 [QOW61998.1]
  IFE08_04950 [QOW61723.1]
GT4
  IFE08_09390 [QOW60056.1]
  IFE08_04965 (fragment) [QOW61726.1]
  IFE08_04980 (fragment) [QOW61729.1]
  IFE08_04970 (fragment) [QOW61727.1]
  IFE08_03090 [QOW61388.1]
  IFE08_04975 (fragment) [QOW61728.1]
GT5
  IFE08_08510 (GlgA) [QOW59904.1]
GT26
  IFE08_06355 [QOW61956.1]
GT28
  IFE08_07505 [QOW59723.1]
  IFE08_09975 (MurG) [QOW60161.1]
GT35
  IFE08_06555 [QOW61988.1]
GT51
  IFE08_09195 [QOW60023.1]
  IFE08_10885 [QOW60316.1]
GT119
  IFE08_06770 (RodA) [QOW62028.1]
  IFE08_08635 (FtsW) [QOW59927.1]
GT122
  IFE08_04940 [QOW61721.1]
GTnc
  IFE08_09180 [QOW60021.1]
CBM48+GH13
  IFE08_00085 (GlgX) [QOW60870.1]
CBM50
  IFE08_09145 [QOW60015.1]
  IFE08_04125 [QOW61581.1]
  IFE08_09785 [QOW62198.1]
CBM50+CBM50
  IFE08_07540 [QOW59730.1]
  IFE08_01730 [QOW61158.1]
  IFE08_06310 [QOW61948.1]

Together, these records describe Treponema pedis KS1.